Beta-alanine biosynthesis in Cardinalis cardinalis

Class: Amino-acid biosynthesis. Proteins placed by automatic annotation (unreviewed entries).

Member: dihydropyrimidine dehydrogenase (NADP(+)) (EC 1.3.1.2). Genes: Dpyd (CARCAR_R08618, A0A7K5MS77)
  5,6-dihydrouracil + NADP(+) = uracil + NADPH + H(+) [RHEA:18093]
  5,6-dihydrothymine + NADP(+) = thymine + NADPH + H(+) [RHEA:58284]
